# Protein homeostasis > ubiquitin-proteasome system > 26S proteasome > 20S core particle > beta-type components

Organism: Zostera marina
Source: MapMan bin assignment (PLAZA 5.0)

Protein homeostasis > ubiquitin-proteasome system > 26S proteasome > 20S core particle > beta-type components > component beta type-1 (1):
Zosma03g30240

Protein homeostasis > ubiquitin-proteasome system > 26S proteasome > 20S core particle > beta-type components > component beta type-2 (1):
- Zosma01g33380

Protein homeostasis > ubiquitin-proteasome system > 26S proteasome > 20S core particle > beta-type components > component beta type-3 (1):
Zosma04g18080

Protein homeostasis > ubiquitin-proteasome system > 26S proteasome > 20S core particle > beta-type components > component beta type-4 (2):
Zosma01g25020 Zosma06g30190

Protein homeostasis > ubiquitin-proteasome system > 26S proteasome > 20S core particle > beta-type components > component beta type-5 (14):
Zosma02g15370 Zosma89g00010 Zosma01g10130 Zosma02g25410 Zosma06g05310 Zosma89g00050 Zosma03g15030 Zosma01g21970 Zosma02g03610 Zosma04g12180 Zosma02g14530 Zosma06g08940 Zosma04g11550 Zosma04g11380

Protein homeostasis > ubiquitin-proteasome system > 26S proteasome > 20S core particle > beta-type components > component beta type-6 (1):
Zosma05g19980

Protein homeostasis > ubiquitin-proteasome system > 26S proteasome > 20S core particle > beta-type components > component beta type-7 (3):
- Zosma01g23430
- Zosma04g08480
- Zosma05g18300

Identifier: 19.2.5.1.2
Parent bin: Protein homeostasis > ubiquitin-proteasome system > 26S proteasome > 20S core particle
Child terms with annotated genes: Protein homeostasis > ubiquitin-proteasome system > 26S proteasome > 20S core particle > beta-type components > component beta type-1 (1); Protein homeostasis > ubiquitin-proteasome system > 26S proteasome > 20S core particle > beta-type components > component beta type-2 (1); Protein homeostasis > ubiquitin-proteasome system > 26S proteasome > 20S core particle > beta-type components > component beta type-3 (1); Protein homeostasis > ubiquitin-proteasome system > 26S proteasome > 20S core particle > beta-type components > component beta type-4 (2); Protein homeostasis > ubiquitin-proteasome system > 26S proteasome > 20S core particle > beta-type components > component beta type-5 (14); Protein homeostasis > ubiquitin-proteasome system > 26S proteasome > 20S core particle > beta-type components > component beta type-6 (1); Protein homeostasis > ubiquitin-proteasome system > 26S proteasome > 20S core particle > beta-type components > component beta type-7 (3)
